A KEGG organism pathway
Organism: Rahnella bonaserana (Prokaryotes > Bacteria > Enterobacteria > Rahnella)
Projected from a reference pathway through KEGG orthologs, so not all of it need apply to this organism.

Reaction sequence 1
Step 1: D-Galactose <=> alpha-D-Galactose (R10619, EC 5.1.3.3). Catalysed by aldose 1-epimerase: galM (QNM34_16070).
Step 2: alpha-D-Galactose => alpha-D-Galactose 1-phosphate. ATP + alpha-D-Galactose <=> ADP + alpha-D-Galactose 1-phosphate (R01092, EC 2.7.1.6). Catalysed by galactokinase: galK (QNM34_16065).
Step 3: alpha-D-Galactose 1-phosphate + UDP-glucose <=> UDP-alpha-D-galactose + D-Glucose 1-phosphate. UDP-glucose + alpha-D-Galactose 1-phosphate <=> D-Glucose 1-phosphate + UDP-alpha-D-galactose (R00955, EC 2.7.7.12). Catalysed by UDPglucose--hexose-1-phosphate uridylyltransferase: galT (QNM34_16060).
Step 4: UDP-alpha-D-galactose <=> UDP-glucose. UDP-glucose <=> UDP-alpha-D-galactose (R00291, EC 5.1.3.2). Catalysed by UDP-glucose 4-epimerase: galE (QNM34_16055).

Further reactions
  2-Dehydro-3-deoxy-D-galactonate => 2-Dehydro-3-deoxy-6-phospho-D-galactonate. ATP + 2-Dehydro-3-deoxy-D-galactonate <=> ADP + 2-Dehydro-3-deoxy-6-phospho-D-galactonate (R03387, EC 2.7.1.58). Catalysed by 2-dehydro-3-deoxygalactonokinase: QNM34_10260.
  2-Dehydro-3-deoxy-6-phospho-D-galactonate => D-Glyceraldehyde 3-phosphate. 2-Dehydro-3-deoxy-6-phospho-D-galactonate <=> Pyruvate + D-Glyceraldehyde 3-phosphate (R01064, EC 4.1.2.21). Catalysed by 2-dehydro-3-deoxyphosphogalactonate aldolase: QNM34_10265.
  D-Tagatose 6-phosphate <=> D-Tagatose 1,6-bisphosphate. D-Tagatose 6-phosphate + ATP <=> D-Tagatose 1,6-bisphosphate + ADP (R03236, EC 2.7.1.11). Catalysed by 6-phosphofructokinase 1: pfkA (QNM34_21995).
  D-Tagatose 1,6-bisphosphate <=> Glycerone phosphate + D-Glyceraldehyde 3-phosphate (R01069, EC 4.1.2.40). Catalysed by tagatose 1,6-diphosphate aldolase: QNM34_09845; tagatose 1,6-diphosphate aldolase GatY/KbaY: QNM34_17800; D-tagatose-1,6-bisphosphate aldolase subunit GatZ/KbaZ: gatZ (QNM34_17775).
  D-Tagatose 6-phosphate <=> D-Tagatose 1,6-bisphosphate. CTP + D-Tagatose 6-phosphate <=> CDP + D-Tagatose 1,6-bisphosphate (R03237, EC 2.7.1.11). Catalysed by 6-phosphofructokinase 1: pfkA.
  D-Tagatose 6-phosphate <=> D-Tagatose 1,6-bisphosphate. UTP + D-Tagatose 6-phosphate <=> UDP + D-Tagatose 1,6-bisphosphate (R03238, EC 2.7.1.11). Catalysed by 6-phosphofructokinase 1: pfkA.
  D-Tagatose 6-phosphate <=> D-Tagatose 1,6-bisphosphate. ITP + D-Tagatose 6-phosphate <=> IDP + D-Tagatose 1,6-bisphosphate (R03239, EC 2.7.1.11). Catalysed by 6-phosphofructokinase 1: pfkA.
  Galactitol => Galactitol 1-phosphate. Galactitol + Protein N(pi)-phospho-L-histidine <=> Galactitol 1-phosphate + Protein histidine (R05570, EC 2.7.1.200). Catalysed by galactitol PTS system EIIA component: gatA (QNM34_17780); galactitol PTS system EIIB component: gatB (QNM34_17785); galactitol PTS system EIIC component: QNM34_17790.
  Galactitol 1-phosphate => D-Tagatose 6-phosphate. Galactitol 1-phosphate + NAD+ <=> D-Tagatose 6-phosphate + NADH + H+ (R05571, EC 1.1.1.251). Catalysed by galactitol-1-phosphate 5-dehydrogenase: gatD (QNM34_17795).
  D-Galactose <=> D-Tagatose (R13545, EC 5.3.1.4). Catalysed by L-arabinose isomerase: araA (QNM34_11115).
  Lactose => alpha-D-Glucose + D-Galactose. Lactose + H2O <=> alpha-D-Glucose + D-Galactose (R01678, EC 3.2.1.23). Catalysed by beta-galactosidase: QNM34_18025.
  alpha-D-Glucose <=> alpha-D-Glucose 6-phosphate. ATP + alpha-D-Glucose <=> ADP + alpha-D-Glucose 6-phosphate (R01786, EC 2.7.1.2). Catalysed by glucokinase: glk (QNM34_05805).
  Galactan => D-Galactose. Galactan + H2O <=> D-Galactose + Galactan (R01105, EC 3.2.1.23). Catalysed by beta-galactosidase: QNM34_18025.
  alpha-D-Galactosyl-(1->3)-1D-myo-inositol <=> D-Galactose + myo-Inositol. alpha-D-Galactosyl-(1->3)-1D-myo-inositol + H2O <=> myo-Inositol + D-Galactose (R01194, EC 3.2.1.22). Catalysed by alpha-galactosidase: QNM34_00090.
  Raffinose => Sucrose. Raffinose + H2O <=> D-Galactose + Sucrose (R01103, EC 3.2.1.22). Catalysed by alpha-galactosidase: QNM34_00090.
  Sucrose => D-Glucose + D-Fructose. Sucrose + H2O <=> D-Fructose + D-Glucose (R00801, EC 3.2.1.20, 3.2.1.26). Catalysed by alpha-glucosidase: QNM34_05380; beta-fructofuranosidase: QNM34_08595, QNM34_08620.
  Raffinose => Melibiose. Raffinose + H2O <=> Melibiose + D-Fructose (R02410, EC 3.2.1.26). Catalysed by beta-fructofuranosidase: QNM34_08595, QNM34_08620.
  Melibiose => D-Galactose + D-Glucose. Melibiose + H2O <=> D-Galactose + D-Glucose (R01101, EC 3.2.1.22). Catalysed by alpha-galactosidase: QNM34_00090.
  Stachyose => D-Galactose + Raffinose. Stachyose + H2O <=> Raffinose + D-Galactose (R03634, EC 3.2.1.22). Catalysed by alpha-galactosidase: QNM34_00090.
  Stachyose => D-Gal alpha 1->6D-Gal alpha 1->6D-Glucose. Stachyose + H2O <=> D-Gal alpha 1->6D-Gal alpha 1->6D-Glucose + D-Fructose (R03635, EC 3.2.1.26). Catalysed by beta-fructofuranosidase: QNM34_08595, QNM34_08620.
  D-Gal alpha 1->6D-Gal alpha 1->6D-Glucose => Melibiose + D-Galactose. D-Gal alpha 1->6D-Gal alpha 1->6D-Glucose + H2O <=> D-Galactose + Melibiose (R05549, EC 3.2.1.22). Catalysed by alpha-galactosidase: QNM34_00090.
  D-Glucose 1-phosphate <=> UDP-glucose. UTP + D-Glucose 1-phosphate <=> Diphosphate + UDP-glucose (R00289, EC 2.7.7.9). Catalysed by UTP--glucose-1-phosphate uridylyltransferase: galU (QNM34_12875).
  D-Glucose 1-phosphate <=> alpha-D-Glucose 6-phosphate (R00959, EC 5.4.2.2). Catalysed by phosphoglucomutase: pgm (QNM34_16340).
  3-beta-D-Galactosyl-sn-glycerol <=> Glycerol + D-Galactose. 3-beta-D-Galactosyl-sn-glycerol + H2O <=> D-Galactose + Glycerol (R01104, EC 3.2.1.22). Catalysed by alpha-galactosidase: QNM34_00090.
  Epimelibiose <=> D-Mannose + D-Galactose. Epimelibiose + H2O <=> D-Mannose + D-Galactose (R01329, EC 3.2.1.22). Catalysed by alpha-galactosidase: QNM34_00090.
  Melibiitol <=> D-Sorbitol + D-Galactose. Melibiitol + H2O <=> D-Sorbitol + D-Galactose (R02926, EC 3.2.1.22). Catalysed by alpha-galactosidase: QNM34_00090.

Name of this pathway: Galactose metabolism - Rahnella bonaserana
KEGG pathway rbon00052
Class: Metabolism > Carbohydrate metabolism

Modules complete in this genome
  Galactose degradation, Leloir pathway, galactose => alpha-D-glucose-1P (M00632)
  UDP-Gal biosynthesis, Gal => UDP-Gal (M00554)
